L-methionine biosynthesis via salvage pathway in Herbidospora galbida

Class: Amino-acid biosynthesis. Proteins placed by automatic annotation (unreviewed entries).

Sub-pathway: L-methionine from S-methyl-5-thio-alpha-D-ribose 1-phosphate
Step 1 of 6: S-methyl-5-thioribose-1-phosphate isomerase (EC 5.3.1.23). Genes: mtnA (FDA94_10325, A0A4U3MKP1)
  5-(methylsulfanyl)-alpha-D-ribose 1-phosphate = 5-(methylsulfanyl)-D-ribulose 1-phosphate [RHEA:19989]
Step 2 of 6: methylthioribulose 1-phosphate dehydratase (EC 4.2.1.109). Genes: mtnB (FDA94_21940, A0A4U3MBB4)
  5-(methylsulfanyl)-D-ribulose 1-phosphate = 5-methylsulfanyl-2,3-dioxopentyl phosphate + H2O [RHEA:15549]
Step 5 of 6: acireductone dioxygenase (Ni(2+)-requiring) (EC 1.13.11.53); acireductone dioxygenase (Fe(2+)-requiring) (EC 1.13.11.54). Genes: mtnD (FDA94_23355, A0A4U3MAI6)
  1,2-dihydroxy-5-(methylsulfanyl)pent-1-en-3-one + O2 = 3-(methylsulfanyl)propanoate + CO + formate + 2 H(+) [RHEA:14161]
  1,2-dihydroxy-5-(methylsulfanyl)pent-1-en-3-one + O2 = 4-methylsulfanyl-2-oxobutanoate + formate + 2 H(+) [RHEA:24504]
Step 5 of 6: acireductone dioxygenase (Fe(2+)-requiring) (EC 1.13.11.54); acireductone dioxygenase (Ni(2+)-requiring) (EC 1.13.11.53). Genes: mtnD (FDA94_21920, A0A4U3MBK1)
  1,2-dihydroxy-5-(methylsulfanyl)pent-1-en-3-one + O2 = 4-methylsulfanyl-2-oxobutanoate + formate + 2 H(+) [RHEA:24504]
  1,2-dihydroxy-5-(methylsulfanyl)pent-1-en-3-one + O2 = 3-(methylsulfanyl)propanoate + CO + formate + 2 H(+) [RHEA:14161]
